A KEGG organism pathway
Organism: Bradyrhizobium roseum (Prokaryotes > Bacteria > Alphaproteobacteria > Bradyrhizobium)
Genes are placed on KEGG's reference pathway by orthology. The organism may not use every step.
Only part of this genome's gene assignments is listed here.

## Reactions
  (5S,6S)-6-Amino-5-hydroxycyclohexa-1,3-diene-1-carboxylate <=> (1R,6S)-6-Amino-5-oxocyclohex-2-ene-1-carboxylate (R09707, EC 5.3.3.17). Catalysed by trans-2,3-dihydro-3-hydroxyanthranilate isomerase: QUH67_24145.

This pathway is Phenazine biosynthesis - Bradyrhizobium roseum.
KEGG pathway bros00405
Class: Metabolism > Biosynthesis of other secondary metabolites
